heme a biosynthesis

Organism: Zea mays Ki11
Source: MaizeGDB_E2P2_Ki11 E2P2 pathway table (computationally predicted pathway/genome database)

Reactions in order:
1. protoheme + (2E,6E)-farnesyl diphosphate + H2O => ferroheme o + diphosphate (EC 2.5.1.141; HEMEOSYN-RXN)
   enzyme: heme o synthase, encoded by Zm00030ab005880, Zm00030ab404990
2. ferroheme o + H2O + an oxidized electron carrier => ferroheme i + a reduced two electron carrier (RXN-18428)
   no enzyme is linked to this step in the database
3. ferroheme i + H2O + an oxidized electron carrier => hydroxyferroheme i + a reduced two electron carrier (RXN-18430)
   no enzyme is linked to this step in the database
4. hydroxyferroheme i => ferroheme a + H2O (RXN-18431; spontaneous)

Genes (2): Zm00030ab005880, Zm00030ab404990

Identifier: PWY-7856
Pathway class: Heme Biosynthesis
Linked pathways: protoheme -> heme b biosynthesis II (oxygen-independent) -> heme b biosynthesis I (aerobic)
Evidence in the reference record: experimental
